Pathway: Nicotinate and nicotinamide metabolism - Agrobacterium cucumeris
KEGG pathway acuc00760
Organism: Agrobacterium cucumeris (Prokaryotes > Bacteria > Alphaproteobacteria > Agrobacterium)
Derived from the reference map by orthology, which does not show that the pathway is active here.
Class: Metabolism > Metabolism of cofactors and vitamins

[NAD biosynthesis, aspartate => quinolinate => NAD (module M00115, complete in this genome)]
1) L-Aspartate => Iminoaspartate. L-Aspartate + Oxygen <=> Iminoaspartate + Hydrogen peroxide (R00481, EC 1.4.3.16). Catalysed by L-aspartate oxidase: KZ699_20810.
2) Iminoaspartate => Quinolinate. Quinolinate + 2 H2O + Orthophosphate <=> Iminoaspartate + Glycerone phosphate (R04292, EC 2.5.1.72). Catalysed by quinolinate synthase: nadA (KZ699_20815).
3) Quinolinate => Nicotinate D-ribonucleotide. Nicotinate D-ribonucleotide + Diphosphate + CO2 <=> Quinolinate + 5-Phospho-alpha-D-ribose 1-diphosphate (R03348, EC 2.4.2.19). Catalysed by nicotinate-nucleotide pyrophosphorylase (carboxylating): nadC (KZ699_20805).
4) Nicotinate D-ribonucleotide <=> Deamino-NAD+. ATP + Nicotinate D-ribonucleotide <=> Diphosphate + Deamino-NAD+ (R03005, EC 2.7.7.18). Catalysed by nicotinate-nucleotide adenylyltransferase: KZ699_12490.
5) Deamino-NAD+ => NAD+. ATP + Deamino-NAD+ + Ammonia <=> AMP + Diphosphate + NAD+ (R00189, EC 6.3.1.5). Catalysed by NAD+ synthase: KZ699_06720.

[Further reactions]
- Succinate semialdehyde => Succinate. Succinate semialdehyde + NAD+ + H2O <=> Succinate + NADH + H+ (R00713, EC 1.2.1.16). Catalysed by succinate-semialdehyde dehydrogenase / glutarate-semialdehyde dehydrogenase: KZ699_16895, KZ699_17615, KZ699_18280, KZ699_18880, KZ699_24485, KZ699_24835.
- Succinate semialdehyde => Succinate. Succinate semialdehyde + NADP+ + H2O <=> Succinate + NADPH + H+ (R00714, EC 1.2.1.16, 1.2.1.79). Catalysed by succinate-semialdehyde dehydrogenase / glutarate-semialdehyde dehydrogenase: KZ699_16895, KZ699_17615, KZ699_18280, KZ699_18880, KZ699_24485, KZ699_24835.
- Nicotinate D-ribonucleotide <=> Nicotinate. Nicotinate D-ribonucleotide + Diphosphate + ADP + Orthophosphate <=> Nicotinate + 5-Phospho-alpha-D-ribose 1-diphosphate + ATP + H2O + H+ (R01724, EC 6.3.4.21). Catalysed by nicotinate phosphoribosyltransferase: pncB (KZ699_13795).
- Nicotinate D-ribonucleotide => Nicotinate D-ribonucleoside. Nicotinate D-ribonucleotide + H2O <=> Nicotinate D-ribonucleoside + Orthophosphate (R03346, EC 3.1.3.5). Catalysed by 5'/3'-nucleotidase: surE (KZ699_06930); 5'-nucleotidase / UDP-sugar diphosphatase: KZ699_18720.
- Nicotinate D-ribonucleoside <=> Nicotinate. Nicotinate D-ribonucleoside + Orthophosphate <=> Nicotinate + alpha-D-Ribose 1-phosphate + H+ (R02295, EC 2.4.2.1). Catalysed by purine-nucleoside phosphorylase: KZ699_13405.
- Deamino-NAD+ => Nicotinate D-ribonucleotide. Deamino-NAD+ + H2O <=> AMP + Nicotinate D-ribonucleotide (R03004, EC 3.6.1.22, 3.6.1.9). Catalysed by NAD+ diphosphatase: nudC (KZ699_13245); nucleoside triphosphate diphosphatase: mazG (KZ699_05670).
- Nicotinamide => Nicotinate. Nicotinamide + H2O <=> Nicotinate + Ammonia (R01268, EC 3.5.1.19). Catalysed by nicotinamidase/pyrazinamidase: pncA (KZ699_08820).
- NAD+ => Nicotinamide D-ribonucleotide. NAD+ + H2O <=> AMP + Nicotinamide D-ribonucleotide (R00103, EC 3.6.1.22, 3.6.1.9). Catalysed by NAD+ diphosphatase: nudC; nucleoside triphosphate diphosphatase: mazG.
- Nicotinamide D-ribonucleotide <=> NAD+. ATP + Nicotinamide D-ribonucleotide <=> Diphosphate + NAD+ (R00137, EC 2.7.7.18). Catalysed by nicotinate-nucleotide adenylyltransferase: KZ699_12490.
- NAD+ => NADP+. ATP + NAD+ <=> ADP + NADP+ (R00104, EC 2.7.1.23). Catalysed by NAD+ kinase: KZ699_05310.
- NAD+ <=> NADP+. NADPH + NAD+ <=> NADP+ + NADH (R00112, EC 1.6.1.1). Catalysed by NAD(P) transhydrogenase: sthA (KZ699_06735).
- NAD+ <=> NADP+. NADPH + NAD+ + H+ <=> NADP+ + NADH + H+ (R13176, EC 7.1.1.1). Catalysed by proton-translocating NAD(P)+ transhydrogenase subunit alpha: KZ699_10895; proton-translocating NAD(P)+ transhydrogenase subunit beta: KZ699_10900.
- Nicotinamide D-ribonucleotide => Nicotinate D-ribonucleotide. Nicotinamide D-ribonucleotide + H2O <=> Nicotinate D-ribonucleotide + Ammonia (R02322, EC 3.5.1.42). Catalysed by nicotinamide-nucleotide amidase: KZ699_05620.
- Nicotinamide D-ribonucleotide => Nicotinamide-beta-riboside. Nicotinamide D-ribonucleotide + H2O <=> Nicotinamide-beta-riboside + Orthophosphate (R02323, EC 3.1.3.5). Catalysed by 5'/3'-nucleotidase: surE; 5'-nucleotidase / UDP-sugar diphosphatase: KZ699_18720.
- Nicotinamide-beta-riboside <=> Nicotinamide. Nicotinamide-beta-riboside + Orthophosphate <=> Nicotinamide + alpha-D-Ribose 1-phosphate (R02294, EC 2.4.2.1). Catalysed by purine-nucleoside phosphorylase: KZ699_13405.

[Modules complete in this genome]
- NAD biosynthesis, aspartate => quinolinate => NAD (M00115)
